MapMan bin: Photosynthesis > photophosphorylation > photosystem II > PS-II complex > reaction center complex > component CP43/PsbC
Species: Brassica napus
Database: MapMan bin assignment (PLAZA 5.0)
Identifier: 1.1.1.2.1.4
Parent bin: Photosynthesis > photophosphorylation > photosystem II > PS-II complex > reaction center complex

Genes assigned to this bin (1):
- BNapus_Darmor_BZH_scaffold_287p00010
